# Pentose phosphate pathway - Phanerochaete carnosa
KEGG pathway pco00030
Organism: Phanerochaete carnosa (Eukaryotes > Fungi > Basidiomycetes > Agaricomycetes)
Derived from the reference map by orthology, which does not show that the pathway is active here.
Class: Metabolism > Carbohydrate metabolism

## Pentose phosphate pathway (Pentose phosphate cycle) (module M00004, complete in this genome)
Step 1: beta-D-Glucose 6-phosphate => D-Glucono-1,5-lactone 6-phosphate. beta-D-Glucose 6-phosphate + NADP+ <=> D-Glucono-1,5-lactone 6-phosphate + NADPH + H+ (R02736, EC 1.1.1.363, 1.1.1.49). Catalysed by glucose-6-phosphate 1-dehydrogenase: PHACADRAFT_249261. Alternatively: beta-D-Glucose 6-phosphate + NAD+ <=> D-Glucono-1,5-lactone 6-phosphate + NADH + H+ (R10907, EC 1.1.1.363). Catalysed by glucose-6-phosphate 1-dehydrogenase: PHACADRAFT_249261.
Step 2: D-Glucono-1,5-lactone 6-phosphate => 6-Phospho-D-gluconate. D-Glucono-1,5-lactone 6-phosphate + H2O <=> 6-Phospho-D-gluconate (R02035, EC 3.1.1.31). Catalysed by 6-phosphogluconolactonase: PHACADRAFT_247118.
Step 3: 6-Phospho-D-gluconate => D-Ribulose 5-phosphate. 6-Phospho-D-gluconate + NADP+ <=> D-Ribulose 5-phosphate + CO2 + NADPH + H+ (R01528, EC 1.1.1.44). Catalysed by 6-phosphogluconate dehydrogenase: PHACADRAFT_213838, PHACADRAFT_247125. Alternatively: 6-Phospho-D-gluconate + NAD+ <=> D-Ribulose 5-phosphate + CO2 + NADH + H+ (R10221, EC 1.1.1.343). Catalysed by 6-phosphogluconate dehydrogenase: PHACADRAFT_213838, PHACADRAFT_247125.
Step 4: D-Ribulose 5-phosphate <=> D-Xylulose 5-phosphate (R01529, EC 5.1.3.1). Catalysed by ribulose-phosphate 3-epimerase: PHACADRAFT_247708.
Step 5: From the product of step 3: D-Ribulose 5-phosphate <=> D-Ribose 5-phosphate. D-Ribose 5-phosphate <=> D-Ribulose 5-phosphate (R01056, EC 5.3.1.6). Catalysed by ribose 5-phosphate isomerase A: PHACADRAFT_259174.
Step 6: D-Ribose 5-phosphate + D-Xylulose 5-phosphate <=> Sedoheptulose 7-phosphate + D-Glyceraldehyde 3-phosphate. Sedoheptulose 7-phosphate + D-Glyceraldehyde 3-phosphate <=> D-Ribose 5-phosphate + D-Xylulose 5-phosphate (R01641, EC 2.2.1.1). Catalysed by transketolase: PHACADRAFT_209241.
Step 7: Sedoheptulose 7-phosphate + D-Glyceraldehyde 3-phosphate <=> D-Erythrose 4-phosphate + D-Fructose 6-phosphate (R08575, EC 2.2.1.2). Catalysed by transaldolase: PHACADRAFT_259510.
Step 8: D-Erythrose 4-phosphate + D-Xylulose 5-phosphate <=> D-Fructose 6-phosphate + D-Glyceraldehyde 3-phosphate. D-Fructose 6-phosphate + D-Glyceraldehyde 3-phosphate <=> D-Erythrose 4-phosphate + D-Xylulose 5-phosphate (R01067, EC 2.2.1.1). Catalysed by transketolase: PHACADRAFT_209241.
Step 9: D-Fructose 6-phosphate <=> alpha-D-Glucose 6-phosphate. alpha-D-Glucose 6-phosphate <=> D-Fructose 6-phosphate (R13199, EC 5.3.1.9). Catalysed by glucose-6-phosphate isomerase: PHACADRAFT_172519.
Step 10: alpha-D-Glucose 6-phosphate <=> beta-D-Glucose 6-phosphate (R02739, EC 5.3.1.9). Catalysed by glucose-6-phosphate isomerase: PHACADRAFT_172519.

## Formaldehyde assimilation, ribulose monophosphate pathway (module M00345, partly present)
Step 1: D-Ribulose 5-phosphate + Formaldehyde <=> D-arabino-Hex-3-ulose 6-phosphate. Reaction R05338. No gene is listed for this step.
Step 2: D-arabino-Hex-3-ulose 6-phosphate <=> D-Fructose 6-phosphate. Reaction R05339. No gene is listed for this step.
Step 3: D-Fructose 6-phosphate => D-Fructose 1,6-bisphosphate. ATP + D-Fructose 6-phosphate <=> ADP + D-Fructose 1,6-bisphosphate (R00756, EC 2.7.1.11). Catalysed by 6-phosphofructokinase 1: PHACADRAFT_252630.
Step 4: D-Fructose 1,6-bisphosphate <=> D-Glyceraldehyde 3-phosphate. D-Fructose 1,6-bisphosphate <=> Glycerone phosphate + D-Glyceraldehyde 3-phosphate (R01068, EC 4.1.2.13). Catalysed by fructose-bisphosphate aldolase, class II: PHACADRAFT_251772.

## Further reactions
  D-Ribose 5-phosphate <=> 5-Phospho-alpha-D-ribose 1-diphosphate. ATP + D-Ribose 5-phosphate <=> AMP + 5-Phospho-alpha-D-ribose 1-diphosphate (R01049, EC 2.7.6.1). Catalysed by ribose-phosphate pyrophosphokinase: PHACADRAFT_257135, PHACADRAFT_247396.
  D-Xylulose 5-phosphate => D-Glyceraldehyde 3-phosphate. D-Xylulose 5-phosphate + Orthophosphate <=> Acetyl phosphate + D-Glyceraldehyde 3-phosphate + H2O (R01621, EC 4.1.2.9). Catalysed by xylulose-5-phosphate/fructose-6-phosphate phosphoketolase: PHACADRAFT_26619.
  D-Fructose 1,6-bisphosphate => D-Fructose 6-phosphate. D-Fructose 1,6-bisphosphate + H2O <=> D-Fructose 6-phosphate + Orthophosphate (R00762, EC 3.1.3.11). Catalysed by fructose-1,6-bisphosphatase I: PHACADRAFT_256157.
  alpha-D-Glucose 6-phosphate <=> beta-D-Fructose 6-phosphate (R02740, EC 5.3.1.9). Catalysed by glucose-6-phosphate isomerase: PHACADRAFT_172519.
  D-Gluconic acid => 6-Phospho-D-gluconate. ATP + D-Gluconic acid <=> ADP + 6-Phospho-D-gluconate (R01737, EC 2.7.1.12). Catalysed by gluconokinase: PHACADRAFT_258639.
  D-Glucono-1,5-lactone => D-Gluconic acid. D-Glucono-1,5-lactone + H2O <=> D-Gluconic acid (R01519, EC 3.1.1.17). Catalysed by gluconolactonase: PHACADRAFT_246592.
  alpha-D-Ribose 1-phosphate <=> D-Ribose 5-phosphate (R01057, EC 5.4.2.2). Catalysed by phosphoglucomutase: PHACADRAFT_178364.

## Modules complete in this genome
  Pentose phosphate pathway (Pentose phosphate cycle) (M00004)
  PRPP biosynthesis, ribose-5P => PRPP (M00005)
  Pentose phosphate pathway, oxidative phase, glucose-6P => ribulose-5P (M00006)
  Pentose phosphate pathway, non-oxidative phase, fructose-6P => ribose-5P (M00007)
